Pathway: Phenylalanine, tyrosine and tryptophan biosynthesis - Streptomyces viridifaciens
KEGG pathway svr00400
Organism: Streptomyces viridifaciens (Prokaryotes > Bacteria > Actinomycetota > Streptomyces)
Derived from the reference map by orthology, which does not show that the pathway is active here.
Class: Metabolism > Amino acid metabolism

Shikimate pathway, phosphoenolpyruvate + erythrose-4P => chorismate (module M00022, partly present):
1) Phosphoenolpyruvate + D-Erythrose 4-phosphate => 2-Dehydro-3-deoxy-D-arabino-heptonate 7-phosphate. Phosphoenolpyruvate + D-Erythrose 4-phosphate + H2O <=> 2-Dehydro-3-deoxy-D-arabino-heptonate 7-phosphate + Orthophosphate (R01826, EC 2.5.1.54). Catalysed by 3-deoxy-7-phosphoheptulonate synthase: CP971_08095, CP971_17425, CP971_24500.
2) 2-Dehydro-3-deoxy-D-arabino-heptonate 7-phosphate => 3-Dehydroquinate. 2-Dehydro-3-deoxy-D-arabino-heptonate 7-phosphate <=> 3-Dehydroquinate + Orthophosphate (R03083, EC 4.2.3.4). Catalysed by 3-dehydroquinate synthase: CP971_08155, CP971_27255.
3) 3-Dehydroquinate <=> 3-Dehydroshikimate. 3-Dehydroquinate <=> 3-Dehydroshikimate + H2O (R03084, EC 4.2.1.10). Catalysed by 3-dehydroquinate dehydratase II: aroQ (CP971_08150), aroQ (CP971_27260).
4) 3-Dehydroshikimate <=> Shikimate. Reaction R02413. No gene is listed for this step.
5) Shikimate => Shikimate 3-phosphate. ATP + Shikimate <=> ADP + Shikimate 3-phosphate (R02412, EC 2.7.1.71). Catalysed by shikimate kinase: CP971_08160, CP971_27250.
6) Shikimate 3-phosphate <=> 5-O-(1-Carboxyvinyl)-3-phosphoshikimate. Phosphoenolpyruvate + Shikimate 3-phosphate <=> Orthophosphate + 5-O-(1-Carboxyvinyl)-3-phosphoshikimate (R03460, EC 2.5.1.19). Catalysed by 3-phosphoshikimate 1-carboxyvinyltransferase: aroA (CP971_08100), aroA (CP971_12465).
7) 5-O-(1-Carboxyvinyl)-3-phosphoshikimate => Chorismate. 5-O-(1-Carboxyvinyl)-3-phosphoshikimate <=> Chorismate + Orthophosphate (R01714, EC 4.2.3.5). Catalysed by chorismate synthase: aroC (CP971_08105), aroC (CP971_27245).

Tryptophan biosynthesis, chorismate => tryptophan (module M00023, partly present):
1) Chorismate => Anthranilate. Chorismate + Ammonia <=> Anthranilate + Pyruvate + H2O (R00985, EC 4.1.3.27). Catalysed by anthranilate synthase component I: CP971_24900. Alternatively: Chorismate + L-Glutamine <=> Anthranilate + Pyruvate + L-Glutamate (R00986, EC 4.1.3.27). Catalysed by anthranilate synthase component I: CP971_24900.
2) Anthranilate <=> N-(5-Phospho-D-ribosyl)anthranilate. N-(5-Phospho-D-ribosyl)anthranilate + Diphosphate <=> Anthranilate + 5-Phospho-alpha-D-ribose 1-diphosphate (R01073, EC 2.4.2.18). Catalysed by anthranilate phosphoribosyltransferase: trpD (CP971_24375).
3) N-(5-Phospho-D-ribosyl)anthranilate <=> 1-(2-Carboxyphenylamino)-1-deoxy-D-ribulose 5-phosphate (R03509, EC 5.3.1.24). Catalysed by phosphoribosyl isomerase A: priA (CP971_24860).
4) 1-(2-Carboxyphenylamino)-1-deoxy-D-ribulose 5-phosphate <=> Indoleglycerol phosphate. 1-(2-Carboxyphenylamino)-1-deoxy-D-ribulose 5-phosphate <=> Indoleglycerol phosphate + CO2 + H2O (R03508, EC 4.1.1.48). Catalysed by indole-3-glycerol phosphate synthase: trpC (CP971_24925).
5) Indoleglycerol phosphate <=> L-Tryptophan. L-Serine + Indoleglycerol phosphate <=> L-Tryptophan + D-Glyceraldehyde 3-phosphate + H2O (R02722, EC 4.2.1.20). Catalysed by tryptophan synthase alpha chain: CP971_24935; tryptophan synthase beta chain: trpB (CP971_24930).

Phenylalanine biosynthesis, chorismate => phenylpyruvate => phenylalanine (module M00024, partly present):
1) Chorismate <=> Prephenate (R01715, EC 5.4.99.5). Catalysed by chorismate mutase: CP971_21670.
2) Prephenate => Phenylpyruvate. Prephenate <=> Phenylpyruvate + H2O + CO2 (R01373, EC 4.2.1.51). Catalysed by prephenate dehydratase: pheA (CP971_15910).
3) Phenylpyruvate <=> L-Phenylalanine. L-Phenylalanine + 2-Oxoglutarate <=> Phenylpyruvate + L-Glutamate (R00694, EC 2.6.1.1, 2.6.1.9). Catalysed by aspartate aminotransferase: CP971_19445; histidinol-phosphate aminotransferase: CP971_02360, CP971_09065, hisC (CP971_16080), CP971_24845.

Tyrosine biosynthesis, chorismate => HPP => tyrosine (module M00025, partly present):
1) Chorismate <=> Prephenate. Reaction R01715 (CP971_21670), as in step 1 of module M00024.
2) Prephenate <=> 3-(4-Hydroxyphenyl)pyruvate. Prephenate + NAD+ <=> 3-(4-Hydroxyphenyl)pyruvate + CO2 + NADH + H+ (R01728, EC 1.3.1.12). Catalysed by prephenate dehydrogenase: CP971_08470.
3) 3-(4-Hydroxyphenyl)pyruvate <=> L-Tyrosine. L-Tyrosine + 2-Oxoglutarate <=> 3-(4-Hydroxyphenyl)pyruvate + L-Glutamate (R00734, EC 2.6.1.1, 2.6.1.9). Catalysed by aspartate aminotransferase: CP971_19445; histidinol-phosphate aminotransferase: CP971_02360, CP971_09065, hisC, CP971_24845.

Further reactions:
L-Arogenate => L-Phenylalanine. L-Arogenate <=> L-Phenylalanine + H2O + CO2 (R00691, EC 4.2.1.51). Catalysed by prephenate dehydratase: pheA.
Indoleglycerol phosphate <=> Indole. Indoleglycerol phosphate <=> Indole + D-Glyceraldehyde 3-phosphate (R02340, EC 4.2.1.20). Catalysed by tryptophan synthase alpha chain: CP971_24935; tryptophan synthase beta chain: trpB.
Indole => L-Tryptophan. L-Serine + Indole <=> L-Tryptophan + H2O (R00674, EC 4.2.1.20). Catalysed by tryptophan synthase alpha chain: CP971_24935; tryptophan synthase beta chain: trpB.
